Response to metal ions

Organism: Mus musculus
Source: Reactome R-MMU-5660526; GO: response to metal ion (GO:0010038)

Inferred computationally, by protein orthology, from the curated human pathway; names of forms and residue numbers follow that pathway's proteins.

References, PMID: 22289350, 19021537, 25405524, 17462582

Part of: Cellular responses to stimuli
Contains the pathways:
- Metallothioneins bind metals

Genes (sub-pathways included) (2): Mt2, Mt3